ecModel_batch_curated (Yeast-Species-GEMs, ec_Komagataella_pastoris_GEM), a genome-scale metabolic model of Komagataella pastoris: subsystems with one or two reactions

1. acid phosphatase (secreted), EC 3.1.3.2
   FMN + H2O → phosphate + riboflavin  (extracellular)
   Genes: PHO5 or PHO11 or PHO3 or PHO12
Subsystem: Cell cycle - yeast

1. urea carboxylase, EC 3.5.1.54, 6.3.4.6
   ATP + bicarbonate + urea → ADP + H+ + phosphate + urea-1-carboxylic acid  (cytoplasm)
   Genes: DUR1,2
2. allophanate hydrolase, EC 3.5.1.54, 6.3.4.6
   3 H+ + H2O + urea-1-carboxylic acid → 2 ammonium + 2 CO2  (cytoplasm)
   Genes: DUR1,2
Subsystem: Atrazine degradation

1. alpha 1,2-mannosyltransferase, EC 2.4.1.-
   beta-D-mannosyldiacetylchitobiosyldiphosphodolichol + GDP-alpha-D-mannose → alpha-D-mannosyl-beta-D-mannosyldiacetylchitobiosyldiphosphodolichol + GDP + H+  (Golgi)
   Genes: KTR4 or KRE2 or YUR1 or KTR2 or KTR5
2. beta-1,4 mannosyltransferase, EC 2.4.1.142
   GDP-alpha-D-mannose + N,N'-diacetylchitobiosyldiphosphodolichol → beta-D-mannosyldiacetylchitobiosyldiphosphodolichol + GDP  (cytoplasm)
   Genes: ALG1
Subsystem: Various types of N-glycan biosynthesis

1. alpha 1,2-mannosyltransferase, EC 2.4.1.-
   beta-D-mannosyldiacetylchitobiosyldiphosphodolichol + GDP-alpha-D-mannose → alpha-D-mannosyl-beta-D-mannosyldiacetylchitobiosyldiphosphodolichol + GDP + H+  (Golgi)
   Genes: KTR4 or KRE2 or YUR1 or KTR2 or KTR5
2. dolichyl-phosphate-mannose--protein mannosyltransferase, EC 2.4.1.109
   dolichyl D-mannosyl phosphate → dolichyl phosphate + H+ + mannan  (endoplasmic reticulum)
   Genes: (PMT2 and PMT1) or PMT5 or PMT4 or PMT3
Subsystem: Other types of O-glycan biosynthesis

1. dolichyl-phosphate-mannose--protein mannosyltransferase, EC 2.4.1.109
   dolichyl D-mannosyl phosphate → dolichyl phosphate + H+ + mannan  (endoplasmic reticulum)
   Genes: (PMT2 and PMT1) or PMT5 or PMT4 or PMT3
Subsystem: Mannose type O-glycan biosynthesis

1. glutamate 5-kinase, EC 2.7.2.11
   ATP + L-glutamate → ADP + L-gamma-glutamyl phosphate  (cytoplasm)
   Genes: PRO1
2. glutamate-5-semialdehyde dehydrogenase, EC 1.2.1.41
   H+ + L-gamma-glutamyl phosphate + NADPH → L-glutamic 5-semialdehyde + NADP(+) + phosphate  (cytoplasm)
   Genes: PRO2
Subsystem: Carbapenem biosynthesis